MapMan bin: RNA biosynthesis > transcriptional regulation > transcriptional repression > PPD-KIX repressor complex > component PEAPOD
Species: Arabidopsis thaliana
Database: MapMan bin assignment (MapMan store resource 532)
Identifier: 15.5.51.7.1
Parent bin: RNA biosynthesis > transcriptional regulation > transcriptional repression > PPD-KIX repressor complex

Genes assigned to this bin (2):
- AT4G14720 (TIFY domain/Divergent CCT motif family protein)
- PPD1
